External stimuli response > pathogen > defense mechanisms > WRKY33-dependent plant immunity > WRKY33-activating protein (SIB)
Beta vulgaris subsp. vulgaris, MapMan bin assignment (MapMan store resource 534)

Identifier: 26.9.3.3.2
Parent bin: External stimuli response > pathogen > defense mechanisms > WRKY33-dependent plant immunity

Genes assigned to this bin (1):
- bv2_041800_zmoa
